Trehalose biosynthesis in Anopheles epiroticus

Class: Glycan biosynthesis. Proteins placed by automatic annotation (unreviewed entries).

Member: trehalose-phosphatase (EC 3.1.3.12). Genes: AEPI005599 (A0A182PF93)
  alpha,alpha-trehalose 6-phosphate + H2O = alpha,alpha-trehalose + phosphate [RHEA:23420]
